A KEGG organism pathway
Organism: Paenibacillus thiaminolyticus (Prokaryotes > Bacteria > Bacilli > Paenibacillus)
Derived from the reference map by orthology, which does not show that the pathway is active here.
Only part of this genome's gene assignments is listed here.

Reaction sequence 1
1. D-Glucose 1-phosphate => dTDP-glucose. dTTP + D-Glucose 1-phosphate <=> Diphosphate + dTDP-glucose (R02328, EC 2.7.7.24). Catalysed by glucose-1-phosphate thymidylyltransferase: NDS46_07215, NDS46_19860, NDS46_26945.
2. dTDP-glucose => dTDP-4-oxo-6-deoxy-D-glucose. dTDP-glucose <=> dTDP-4-oxo-6-deoxy-D-glucose + H2O (R06513, EC 4.2.1.46). Catalysed by dTDP-glucose 4,6-dehydratase: rfbB (NDS46_07220), rfbB (NDS46_26935).
3. dTDP-4-oxo-6-deoxy-D-glucose <=> dTDP-4-dehydro-beta-L-rhamnose (R06514, EC 5.1.3.13). Catalysed by dTDP-4-dehydrorhamnose 3,5-epimerase: rfbC (NDS46_25025), rfbC (NDS46_26940).
4. dTDP-4-dehydro-beta-L-rhamnose => dTDP-L-rhamnose. dTDP-L-rhamnose + NADP+ <=> dTDP-4-dehydro-beta-L-rhamnose + NADPH + H+ (R02777, EC 1.1.1.133). Catalysed by dTDP-4-dehydrorhamnose reductase: rfbD (NDS46_25020), rfbD (NDS46_26930).

Name of this pathway: Polyketide sugar unit biosynthesis - Paenibacillus thiaminolyticus
KEGG pathway pthi00523
Class: Metabolism > Metabolism of terpenoids and polyketides

Modules complete in this genome
* dTDP-L-Rha biosynthesis, Glc-1P => dTDP-L-Rha (M00793)
